RNA polymerase - Parabacteroides sp. CT06
KEGG pathway parc03020
Organism: Parabacteroides sp. CT06 (Prokaryotes > Bacteria > Bacteroidota > Parabacteroides)
Projected from a reference pathway through KEGG orthologs, so not all of it need apply to this organism.
Class: Genetic Information Processing > Transcription

## Genes
- rpoB (CI960_17505): DNA-directed RNA polymerase subunit beta [K03043; EC 2.7.7.6]
- rpoC (CI960_17500): DNA-directed RNA polymerase subunit beta' [K03046; EC 2.7.7.6]
- CI960_17970: DNA-directed RNA polymerase subunit alpha [K03040; EC 2.7.7.6]
